# Xanthomonas euvesicatoria XpT39

Carbohydrate-active enzymes of this genome, by CAZy family (locus or protein name [GenBank protein]).
Taxonomy ID: 456327
Lineage: cellular organisms; Bacteria; Pseudomonadati; Pseudomonadota; Gammaproteobacteria; Lysobacterales; Lysobacteraceae; Xanthomonas
Glycoside Hydrolases (GH) in 98 proteins; GlycosylTransferases (GT) in 46 proteins; Polysaccharide Lyases (PL) in 3 proteins; Carbohydrate Esterases (CE) in 7 proteins; Carbohydrate-Binding Modules (CBM) in 17 proteins

GH1
  R2B60_03120 [WOP48748.1]
GH2
  R2B60_00685 (GalB) [WOP48313.1]
  R2B60_14770 [WOP47016.1]
  R2B60_05195 [WOP49126.1]
  R2B60_06210 (GalA) [WOP49309.1]
GH3
  R2B60_14775 [WOP47017.1]
  R2B60_02465 [WOP48628.1]
  R2B60_00775 [WOP48328.1]
  R2B60_08785 [WOP49770.1]
  R2B60_06340 (NagZ) [WOP49334.1]
  R2B60_06945 [WOP50168.1]
GH5
  R2B60_21235 [WOP48170.1]
  R2B60_21220 [WOP48167.1]
  R2B60_21225 [WOP48168.1]
  R2B60_19745 [WOP47901.1]
  R2B60_08805 [WOP49774.1]
GH5+CBM2
  R2B60_18340 [WOP47657.1]
GH8
  R2B60_04210 (BcsZ) [WOP48948.1]
GH9
  R2B60_12245 [WOP46562.1]
GH10
  R2B60_00675 [WOP48311.1]
  R2B60_00690 [WOP48314.1]
  R2B60_00665 [WOP48309.1]
GH12
  R2B60_04245 [WOP48955.1]
GH13
  R2B60_20715 [WOP48075.1]
  R2B60_12635 [WOP50234.1]
  R2B60_19295 (TreY) [WOP47823.1]
  R2B60_17450 [WOP47497.1]
  R2B60_12670 [WOP46637.1]
  R2B60_20710 (TreS) [WOP48074.1]
  R2B60_04350 [WOP48972.1]
GH15
  R2B60_05340 [WOP49149.1]
  R2B60_01565 [WOP48465.1]
  R2B60_15425 [WOP47134.1]
GH18
  R2B60_14760 [WOP47014.1]
GH19
  R2B60_19100 [WOP47786.1]
GH20
  R2B60_14765 [WOP47015.1]
GH23
  R2B60_11935 [WOP46503.1]
  R2B60_03985 [WOP48907.1]
GH23+CBM50
  R2B60_16220 [WOP47280.1]
  R2B60_13160 [WOP46718.1]
GH28
  R2B60_18085 [WOP47609.1]
GH29
  R2B60_06200 [WOP50159.1]
  R2B60_14755 [WOP47013.1]
GH30
  R2B60_16865 [WOP47390.1]
  R2B60_05335 [WOP50152.1]
GH31
  R2B60_08690 [WOP49752.1]
GH33
  R2B60_14810 [WOP47023.1]
GH35
  R2B60_14790 [WOP47019.1]
  R2B60_08685 [WOP49751.1]
  R2B60_12350 [WOP50229.1]
GH37
  R2B60_18380 (TreA) [WOP47663.1]
GH39
  R2B60_01665 [WOP48485.1]
GH43
  R2B60_12320 [WOP46576.1]
  R2B60_00640 [WOP48304.1]
GH43+CBM91
  R2B60_01035 [WOP48371.1]
  R2B60_00780 [WOP50099.1]
  R2B60_05880 [WOP49249.1]
  R2B60_20660 [WOP48065.1]
GH51
  R2B60_05930 [WOP49258.1]
GH53
  R2B60_06215 [WOP49310.1]
GH67
  R2B60_00795 [WOP50100.1]
GH73
  R2B60_09530 [WOP49901.1]
GH74
  R2B60_08675 [WOP49749.1]
GH77
  R2B60_19300 [WOP47824.1]
GH84
  R2B60_02165 [WOP48576.1]
GH92
  R2B60_05350 [WOP49151.1]
  R2B60_00105 [WOP48214.1]
  R2B60_04455 [WOP48993.1]
  R2B60_14785 [WOP47018.1]
GH94
  R2B60_00970 [WOP48360.1]
GH95
  R2B60_08695 [WOP49753.1]
  R2B60_11460 [WOP46415.1]
GH97
  R2B60_05190 [WOP49125.1]
  R2B60_12650 [WOP46634.1]
GH98+CBM35
  R2B60_17350 [WOP47480.1]
GH103
  R2B60_18080 (MltB) [WOP47608.1]
  R2B60_00470 [WOP48276.1]
  R2B60_22730 [WOP50624.1]
GH108
  R2B60_07820 [WOP49598.1]
GH113
  R2B60_04180 [WOP48943.1]
GH121
  R2B60_12325 [WOP46577.1]
GH125
  R2B60_14780 [WOP50256.1]
GH144
  R2B60_11305 [WOP46385.1]
GH146
  R2B60_12305 [WOP46573.1]
GH158
  R2B60_17475 [WOP47502.1]
GH186
  R2B60_00530 [WOP48283.1]
GHnc
  R2B60_22850 [WOP50629.1]
  R2B60_03645 [WOP50132.1]
  R2B60_12690 [WOP46639.1]
  R2B60_12780 [WOP50239.1]
  R2B60_19360 [WOP47835.1]
  R2B60_15910 (MltG) [WOP47224.1]
  R2B60_18075 [WOP47607.1]
GT1
  R2B60_12485 [WOP46604.1]
  R2B60_02205 [WOP48584.1]
GT2
  R2B60_04200 (BcsA) [WOP48947.1]
  R2B60_01535 [WOP48460.1]
  R2B60_10255 [WOP50030.1]
  R2B60_02265 [WOP48595.1]
  R2B60_18320 (MdoH) [WOP50288.1]
  R2B60_04160 [WOP48940.1]
  R2B60_14620 [WOP46988.1]
  R2B60_02795 [WOP48691.1]
  R2B60_04170 [WOP48942.1]
  R2B60_08285 [WOP49680.1]
  R2B60_03260 [WOP48770.1]
  R2B60_03795 [WOP48871.1]
  R2B60_12495 [WOP46606.1]
GT2+GT2
  R2B60_03800 [WOP48872.1]
GT2+GTnc
  R2B60_14940 [WOP47045.1]
GT4
  R2B60_03130 [WOP48749.1]
  R2B60_08320 [WOP49686.1]
  R2B60_04465 [WOP48995.1]
  R2B60_16345 [WOP47296.1]
  R2B60_08315 [WOP49685.1]
  R2B60_12550 [WOP46617.1]
GT5
  R2B60_19315 (GlgA) [WOP47827.1]
GT9
  R2B60_16180 [WOP47273.1]
GT19
  R2B60_06735 (LpxB) [WOP49403.1]
GT20
  R2B60_15430 (OtsA) [WOP47135.1]
GT25
  R2B60_20405 [WOP48016.1]
GT26
  R2B60_12525 [WOP46612.1]
GT28
  R2B60_17540 (MurG) [WOP47514.1]
GT30
  R2B60_04480 (WaaA) [WOP48998.1]
GT32
  R2B60_12220 [WOP46557.1]
GT41
  R2B60_16820 [WOP47381.1]
GT51
  R2B60_04865 [WOP50143.1]
  R2B60_15825 (PbpC) [WOP47209.1]
  R2B60_14625 (MtgA) [WOP46989.1]
  R2B60_14935 (MrcB) [WOP47044.1]
GT70
  R2B60_12535 [WOP46614.1]
GT94
  R2B60_12545 [WOP46616.1]
GT119
  R2B60_18095 (RodA) [WOP47611.1]
  R2B60_17545 (FtsW) [WOP47515.1]
GT121
  R2B60_02790 [WOP48690.1]
  R2B60_04470 [WOP48996.1]
GTnc
  R2B60_04135 [WOP48935.1]
  R2B60_17760 [WOP47553.1]
PL1
  R2B60_03980 [WOP48906.1]
PL4
  R2B60_04250 [WOP48956.1]
PL9
  R2B60_22705 [WOP50619.1]
CE4
  R2B60_19990 (PuuE) [WOP47943.1]
CE8
  R2B60_11600 [WOP46442.1]
CE9
  R2B60_17840 (NagA) [WOP47566.1]
CE11
  R2B60_17510 (LpxC) [WOP47509.1]
CE12
  R2B60_20635 [WOP50319.1]
CE20
  R2B60_08680 [WOP49750.1]
  R2B60_00790 [WOP48330.1]
CBM13+CBM13
  R2B60_15150 [WOP47083.1]
CBM48+GH13
  R2B60_19305 (TreZ) [WOP47825.1]
  R2B60_19285 (GlgX) [WOP47821.1]
  R2B60_20705 (GlgB) [WOP48073.1]
  R2B60_19310 [WOP47826.1]
  R2B60_15590 (GlgX) [WOP47164.1]
CBM50
  R2B60_08465 [WOP49713.1]
  R2B60_02765 [WOP48685.1]
  R2B60_02585 [WOP48649.1]